Path2Models BMID000000140419: Benzoate degradation
Organism: Phaeodactylum tricornutum (strain CCAP 1055/1)
3 reactions and 4 genes.
The model assigns no subsystems; reactions are grouped by the KEGG pathway of their KEGG reaction, so a group may be only a fragment of its pathway. Arrows are two-way because the pipeline did not curate directions.

1. (S)-3-Hydroxybutanoyl-CoA hydro-lyase (MNXR1863_i), EC 4.2.1.-, 4.2.1.116, 4.2.1.17, 4.2.1.55
   H2O + crotonoyl-CoA(4-) ⇌ (S)-3-hydroxybutanoyl-CoA(4-)  (intracellular)
   Genes: PHATRDRAFT_35240 or PHATRDRAFT_55192
   KEGG R03026

2. (S)-3-Hydroxybutanoyl-CoA:NADP+ oxidoreductase (MNXR5688_i), EC 1.1.1.157, 1.1.1.35
   H(+) + acetoacetyl-CoA(4-) + NADPH ⇌ (S)-3-hydroxybutanoyl-CoA(4-) + NADP(+)  (intracellular)
   Genes: HAD2
   KEGG R01976

3. Acetyl-CoA:acetyl-CoA C-acetyltransferase (MNXR341_i), EC 2.3.1.16, 2.3.1.9
   CoA + acetoacetyl-CoA(4-) ⇌ 2 acetyl-CoA(4-)  (intracellular)
   Genes: PHATRDRAFT_23913
   KEGG R00238